Dca34104 targets
Dianthus caryophyllus, PlantRegMap

Method: promoter scan with the factor's binding motif, no further support

Genes with the motif in their promoter (162):
Dca5395, Dca39966, Dca18073, Dca61991, Dca26662, Dca30306, Dca24956, Dca48956, Dca5493, Dca58491, Dca27624, Dca34562, Dca1939, Dca37445, Dca11343, Dca46330, Dca9915, Dca21259, Dca6905, Dca39302, Dca22416, Dca3545, Dca37824, Dca27744, Dca13976,
Dca31631, Dca18603, Dca41650, Dca33087, Dca48644, Dca43099, Dca624, Dca23204, Dca14381, Dca41128, Dca31294, Dca27881, Dca4830, Dca39292, Dca6463, Dca9524, Dca24881, Dca51110, Dca8680, Dca3186, Dca58882, Dca45624, Dca58262, Dca30973, Dca7445,
Dca39384, Dca9739, Dca58434, Dca15631, Dca4379, Dca12188, Dca55903, Dca2654, Dca30730, Dca54246, Dca62193, Dca17349, Dca17004, Dca37806, Dca13458, Dca29857, Dca36360, Dca11238, Dca6779, Dca20729, Dca25062, Dca14889, Dca45215, Dca56510, Dca8434,
Dca37565, Dca11902, Dca23162, Dca15900, Dca37286, Dca23241, Dca30773, Dca6906, Dca47171, Dca13914, Dca9335, Dca25485, Dca56154, Dca48822, Dca11557, Dca7048, Dca11127, Dca60355, Dca29761, Dca44990, Dca31917, Dca15264, Dca13997, Dca19623, Dca945,
Dca21018, Dca1888, Dca25231, Dca30652, Dca4669, Dca14186, Dca60889, Dca29538, Dca22867, Dca15812, Dca32723, Dca48140, Dca2257, Dca51882, Dca18969, Dca30464, Dca27066, Dca16899, Dca2304, Dca41686, Dca56530, Dca16508, Dca32470, Dca35211, Dca28454,
Dca9307, Dca56983, Dca59676, Dca25662, Dca18604, Dca47818, Dca35447, Dca49085, Dca7664, Dca54058, Dca32720, Dca12809, Dca61419, Dca48382, Dca37225, Dca49023, Dca46629, Dca57188, Dca14276, Dca50249, Dca17014, Dca15087, Dca23297, Dca50083, Dca34244,
Dca54767, Dca30420, Dca39273, Dca50839, Dca22974, Dca49680, Dca35488, Dca4795, Dca22170, Dca6694, Dca578, Dca43956
